UDP-alpha-D-glucuronate biosynthesis in Calidifontibacillus erzurumensis

Class: Nucleotide-sugar biosynthesis. Proteins placed by automatic annotation (unreviewed entries).

Sub-pathway: UDP-alpha-D-glucuronate from UDP-alpha-D-glucose
Step 1 of 1: UDP-glucose 6-dehydrogenase (EC 1.1.1.22). Genes: HR057_13815 (A0A8J8GG27)
  UDP-alpha-D-glucose + 2 NAD(+) + H2O = UDP-alpha-D-glucuronate + 2 NADH + 3 H(+) [RHEA:23596]
